MapMan bin: RNA processing > organelle machinery > pre-RNA splicing > mitochondrial RNA splicing > splicing factor (MISF68)
Species: Glycine max
Database: MapMan bin assignment (MapMan store resource 533)
Identifier: 16.6.1.2.12
Parent bin: RNA processing > organelle machinery > pre-RNA splicing > mitochondrial RNA splicing

Genes assigned to this bin (1):
- LOC100793425 (pentatricopeptide repeat-containing protein At3g16010)
